Organism: Pyrus bretschneideri
Source: PlantRegMap
Method: promoter motif matches that lie in conserved elements or pass the FunTFBS conservation filter

Targets with a functional binding site (FunTFBS) (30):
Pbr035136.1, Pbr038687.1, Pbr011364.2, Pbr008509.1, Pbr031204.1, Pbr001653.1, Pbr035704.1, Pbr012507.1, Pbr014483.1, Pbr013518.1, Pbr034574.1, Pbr007035.1, Pbr022686.1, Pbr019742.1, Pbr000027.1, Pbr041315.1, Pbr013913.1, Pbr017351.1, Pbr040056.1, Pbr028308.1, Pbr042127.1, Pbr006609.1, Pbr015827.1, Pbr021973.1, Pbr008000.1,
Pbr002682.1, Pbr036797.1, Pbr000369.1, Pbr011203.1, Pbr020642.1

Targets with a motif in a conserved element (68):
Pbr000613.1, Pbr000703.1, Pbr000931.1, Pbr001213.1, Pbr001369.1, Pbr002559.1, Pbr003852.1, Pbr004416.3, Pbr007297.1, Pbr008290.1, Pbr008628.1, Pbr009113.1, Pbr009422.1, Pbr009892.1, Pbr011605.1, Pbr012673.1, Pbr013015.1, Pbr013044.1, Pbr013554.1, Pbr014107.1, Pbr014257.1, Pbr014473.1, Pbr014645.1, Pbr015424.1, Pbr015921.1,
Pbr016134.1, Pbr016252.1, Pbr016779.1, Pbr018941.1, Pbr018943.1, Pbr019663.1, Pbr019669.1, Pbr020294.1, Pbr020896.1, Pbr020926.1, Pbr021136.1, Pbr021270.1, Pbr021865.1, Pbr022418.1, Pbr022663.1, Pbr023228.1, Pbr023245.1, Pbr023447.1, Pbr023963.1, Pbr026061.1, Pbr026455.1, Pbr026597.1, Pbr028137.1, Pbr028398.1, Pbr030021.1,
Pbr030273.1, Pbr030487.1, Pbr031595.1, Pbr032730.1, Pbr033294.1, Pbr035879.1, Pbr036193.1, Pbr038192.1, Pbr038802.1, Pbr039053.1, Pbr039077.1, Pbr039137.1, Pbr039156.1, Pbr039792.1, Pbr041275.2, Pbr041564.1, Pbr041695.1, Pbr042888.1

Regulon: Pbr022685.1 targets
